# RNA biosynthesis > transcriptional regulation > transcription factor (TUB)

Organism: Punica granatum
Source: MapMan bin assignment (PLAZA 5.0)

Genes assigned to this bin (11):
- PGR100G0014
- PGR015G0003
- PGR031G3510
- PGR119G1919
- PGR083G2693
- PGR104G0006
- PGR044G0793
- PGR042G2163
- PGR080G0002
- PGR119G1298
- PGR031G3965

Identifier: 15.5.21
Parent bin: RNA biosynthesis > transcriptional regulation
